Acetoin degradation in Metabacillus idriensis

Class: Ketone degradation. Proteins placed by automatic annotation (unreviewed entries).

Other members. Genes: GJU41_15465 (A0A6I2MAU9)
